Gluconeogenesis in Indioceanicola profundi SCSIO 08040

Genome GCF_003568845.1 (Alphaproteobacteria); 4 of 6 orthologous groups present.

- PpsA, Phosphoenolpyruvate synthase/pyruvate phosphate dikinase (COG0574; EC 2.7.9.1;EC 2.7.9.2): DOL89_RS10460 (WP_119679097.1, 893 aa), DOL89_RS23580 (WP_119681815.1, 806 aa)
- PckA, Phosphoenolpyruvate carboxykinase, ATP-dependent (COG1866; EC 4.1.1.49): DOL89_RS15475 (WP_205574706.1, 533 aa)
- Fbp, Fructose-1,6-bisphosphatase (COG0158; EC 3.1.3.11): DOL89_RS12945 (WP_318658504.1, 365 aa)
- SuhB, Archaeal fructose-1,6-bisphosphatase (COG0483; EC 3.1.3.11): DOL89_RS01580 (WP_119677574.1, 274 aa), DOL89_RS06360 (WP_225889926.1, 267 aa), DOL89_RS13410 (WP_119679602.1, 260 aa)
Not found in this genome: PckG (COG1274), FbpC (COG3855)
